Organism: Zostera marina
Source: MapMan bin assignment (PLAZA 5.0)

Component (1):
Zosma02g19970

Component (1):
Zosma01g21460

Component (1):
Zosma03g07140

Component (1):
Zosma01g22160

Component (1):
Zosma01g19610

Component (1):
Zosma01g31670

Component (2):
Zosma05g17440 Zosma05g17430

MapMan bin: Protein homeostasis > ubiquitin-proteasome system > 26S proteasome > 20S core particle > alpha-type components
Identifier: 19.2.5.1.1
Parent bin: Protein homeostasis > ubiquitin-proteasome system > 26S proteasome > 20S core particle
Child terms with annotated genes: Protein homeostasis > ubiquitin-proteasome system > 26S proteasome > 20S core particle > alpha-type components > component alpha type-1 (1); Protein homeostasis > ubiquitin-proteasome system > 26S proteasome > 20S core particle > alpha-type components > component alpha type-2 (1); Protein homeostasis > ubiquitin-proteasome system > 26S proteasome > 20S core particle > alpha-type components > component alpha type-3 (1); Protein homeostasis > ubiquitin-proteasome system > 26S proteasome > 20S core particle > alpha-type components > component alpha type-4 (1); Protein homeostasis > ubiquitin-proteasome system > 26S proteasome > 20S core particle > alpha-type components > component alpha type-5 (1); Protein homeostasis > ubiquitin-proteasome system > 26S proteasome > 20S core particle > alpha-type components > component alpha type-6 (1); Protein homeostasis > ubiquitin-proteasome system > 26S proteasome > 20S core particle > alpha-type components > component alpha type-7 (2)
